1,4-dihydroxy-2-naphthoate biosynthesis in Saccharomonospora viridis DSM 43017

Class: Quinol/quinone metabolism. Proteins placed by automatic annotation (unreviewed entries).

Sub-pathway: 1,4-dihydroxy-2-naphthoate from chorismate
Step 2 of 7: 2-succinyl-5-enolpyruvyl-6-hydroxy-3-cyclohexene-1-carboxylic-acid synthase (EC 2.2.1.9). Genes: menD (Svir_03110, C7MTC2)
  isochorismate + 2-oxoglutarate + H(+) = 5-enolpyruvoyl-6-hydroxy-2-succinyl-cyclohex-3-ene-1-carboxylate + CO2 [RHEA:25593]
Step 4 of 7: o-succinylbenzoate synthase (EC 4.2.1.113). Genes: menC (Svir_25190, C7MZE6)
  (1R,6R)-6-hydroxy-2-succinyl-cyclohexa-2,4-diene-1-carboxylate = 2-succinylbenzoate + H2O [RHEA:10196]
Step 6 of 7: 1,4-dihydroxy-2-naphthoyl-CoA synthase (EC 4.1.3.36). Genes: menB (Svir_03100, C7MTC1)
  2-succinylbenzoyl-CoA + H(+) = 1,4-dihydroxy-2-naphthoyl-CoA + H2O [RHEA:26562]
